Pyridoxine 5'-phosphate biosynthesis in Bacteroides cellulosilyticus CL02T12C19

Class: Cofactor biosynthesis. Proteins placed by automatic annotation (unreviewed entries).

Sub-pathway: pyridoxine 5'-phosphate from D-erythrose 4-phosphate
Step 2 of 5: 4-phosphoerythronate dehydrogenase (EC 1.1.1.290). Genes: pdxB (HMPREF1062_02076, I9QTK8)
  4-phospho-D-erythronate + NAD(+) = (R)-3-hydroxy-2-oxo-4-phosphooxybutanoate + NADH + H(+) [RHEA:18829]
Step 3 of 5: phosphoserine transaminase (EC 2.6.1.52). Genes: serC (HMPREF1062_03553, I9QFA2)
  4-(phosphooxy)-L-threonine + 2-oxoglutarate = (R)-3-hydroxy-2-oxo-4-phosphooxybutanoate + L-glutamate [RHEA:16573]
  O-phospho-L-serine + 2-oxoglutarate = 3-phosphooxypyruvate + L-glutamate [RHEA:14329]
Step 5 of 5: pyridoxine 5'-phosphate synthase (EC 2.6.99.2). Genes: pdxJ (HMPREF1062_04804, I8VFX2)
  3-amino-2-oxopropyl phosphate + 1-deoxy-D-xylulose 5-phosphate = pyridoxine 5'-phosphate + phosphate + 2 H2O + H(+) [RHEA:15265]
